Organism: Blastopirellula marina. Proteins placed by automatic annotation (unreviewed entries).

Member: dTDP-4-dehydrorhamnose 3,5-epimerase (EC 5.1.3.13). Genes: rfbC (C5Y93_22110, A0A2S8GHE5)
  dTDP-4-dehydro-6-deoxy-alpha-D-glucose = dTDP-4-dehydro-beta-L-rhamnose [RHEA:16969]
Member: dTDP-4-dehydrorhamnose reductase (EC 1.1.1.133). Genes: rfbD (C5Y93_22235, A0A2S8GHK8)
  dTDP-beta-L-rhamnose + NADP(+) = dTDP-4-dehydro-beta-L-rhamnose + NADPH + H(+) [RHEA:21796]

Pathway: dTDP-L-rhamnose biosynthesis (carbohydrate biosynthesis) in Blastopirellula marina.
